Heme O biosynthesis in Rhodothalassium salexigens DSM 2132

Class: Porphyrin-containing compound metabolism. Proteins placed by automatic annotation (unreviewed entries).

Sub-pathway: heme O from protoheme
Step 1 of 1: heme o synthase (EC 2.5.1.141). Genes: ctaB (EV659_104222, A0A4R2PIR7)
  heme b + (2E,6E)-farnesyl diphosphate + H2O = Fe(II)-heme o + diphosphate [RHEA:28070]
